# Vitamin B6 metabolism - Aerococcus loyolae
KEGG pathway aloy00750
Organism: Aerococcus loyolae (Prokaryotes > Bacteria > Bacilli > Aerococcus)
Projected from a reference pathway through KEGG orthologs, so not all of it need apply to this organism.
Class: Metabolism > Metabolism of cofactors and vitamins

Reactions
- 2-Oxo-3-hydroxy-4-phosphobutanoate <=> O-Phospho-4-hydroxy-L-threonine. O-Phospho-4-hydroxy-L-threonine + 2-Oxoglutarate <=> 2-Oxo-3-hydroxy-4-phosphobutanoate + L-Glutamate (R05085, EC 2.6.1.52). Catalysed by phosphoserine aminotransferase: serC (CJ190_003650).
- D-Ribose 5-phosphate + D-Glyceraldehyde 3-phosphate + L-Glutamine => Pyridoxal phosphate. D-Ribose 5-phosphate + D-Glyceraldehyde 3-phosphate + L-Glutamine <=> Pyridoxal phosphate + L-Glutamate + 3 H2O + Orthophosphate (R10089, EC 4.3.3.6). Catalysed by pyridoxal 5'-phosphate synthase pdxS subunit: pdxS (CJ190_006095); pyridoxal 5'-phosphate synthase pdxT subunit: pdxT (CJ190_006090).
- O-Phospho-4-hydroxy-L-threonine => 4-Hydroxy-L-threonine. O-Phospho-4-hydroxy-L-threonine + H2O <=> 4-Hydroxy-L-threonine + Orthophosphate (R05086, EC 4.2.3.1). Catalysed by threonine synthase: thrC (CJ190_002080).
- Pyridoxal => Pyridoxal phosphate. ATP + Pyridoxal <=> ADP + Pyridoxal phosphate (R00174, EC 2.7.1.35). Catalysed by pyridoxine kinase: CJ190_006485.
- Pyridoxine => Pyridoxine phosphate. ATP + Pyridoxine <=> ADP + Pyridoxine phosphate (R01909, EC 2.7.1.35). Catalysed by pyridoxine kinase: CJ190_006485.
- Pyridoxamine => Pyridoxamine phosphate. ATP + Pyridoxamine <=> ADP + Pyridoxamine phosphate (R02493, EC 2.7.1.35). Catalysed by pyridoxine kinase: CJ190_006485.

Modules complete in this genome
- Pyridoxal phosphate biosynthesis, R5P + glyceraldehyde-3P + glutamine => pyridoxal-P (M00916)
